LPS core biosynthesis in Micromonospora arida

Class: Bacterial outer membrane biogenesis. Proteins placed by automatic annotation (unreviewed entries).

Member: D-glycero-beta-D-manno-heptose 1-phosphate adenylyltransferase (EC 2.7.7.70). Genes: rfaE2 (DLJ58_16815, A0A3N9XN83)
  D-glycero-beta-D-manno-heptose 1-phosphate + ATP + H(+) = ADP-D-glycero-beta-D-manno-heptose + diphosphate [RHEA:27465]
Other members. Genes: DLJ58_19880 (A0A3N9XKM3)
